1852388.3 (emmamglass/ProbioticsAndWomensHealth): Streptomycin biosynthesis
Organism: Leptotrichia massiliensis
4 reactions and 7 genes.
The model file names no subsystems; reactions are grouped by the subsystem or pathway that their identifiers have in BiGG, VMH, KEGG or MetaCyc, so a group may be only a fragment of its pathway.
The model names genes by KEGG entries, such as lsz:JCM16776_1899. These are probably homologs, not this organism's own genes.

1. Dttp:Alpha-D-Glucose-1-Phosphate Thymidylyltransferase (rxn33715_c), EC 2.7.7.24
   Glucose-1-phosphate + TTP <=> dTDPglucose + PPi  (cytosol)
   Genes: lsz:JCM16776_1899 or zpr:ZPR_0070

2. Dtdp-Glucose 4,6-Dehydratase (rxn33182_c), EC 4.2.1.46
   dTDPglucose => H2O + dTDP-4-oxo-6-deoxy-D-glucose  (cytosol)
   Genes: lhg:JMUB5056_0073

3. dTDP-4-dehydro-6-deoxy-D-glucose 3,5-epimerase (rxn02000_c), EC 5.1.3.13
   dTDP-4-oxo-6-deoxy-D-glucose <=> dTDP-4-oxo-L-rhamnose  (cytosol)
   Genes: lhf:JCM16775_2293

4. Hexokinase (rxn34232_c), EC 2.7.1.1, 2.7.1.2
   D-Glucose + ATP <=> D-glucose-6-phosphate + ADP + H+  (cytosol)
   Genes: lhf:JCM16775_1148 or myl:C3E77_01360 or rdp:RD2015_3675

Genes: lsz:JCM16776_1899, zpr:ZPR_0070, lhf:JCM16775_2293, lhg:JMUB5056_0073, lhf:JCM16775_1148, myl:C3E77_01360, rdp:RD2015_3675